Cell cycle organisation > cell cycle control > cyclin-dependent regulation > cyclin-dependent protein kinase complex > catalytic component CDKD
Phyllostachys edulis, MapMan bin assignment (PLAZA 5.0)

Identifier: 13.1.1.2.4
Parent bin: Cell cycle organisation > cell cycle control > cyclin-dependent regulation > cyclin-dependent protein kinase complex

Genes assigned to this bin (2):
- PH02Gene16091
- PH02Gene11549
